Hydrogen sulfide biosynthesis in Aurantimonas manganoxydans SI85-9A1

Class: Sulfur metabolism. Proteins placed by automatic annotation (unreviewed entries).

Sub-pathway: sulfite from sulfate
Step 1 of 3: sulfate adenylyltransferase (EC 2.7.7.4). Genes: cysD (SI859A1_03631, Q1YDZ4)
  sulfate + ATP + H(+) = adenosine 5'-phosphosulfate + diphosphate [RHEA:18133]
Step 2 of 3: adenylyl-sulfate kinase (EC 2.7.1.25). Genes: cysC (SI859A1_01590, Q1YI93)
  adenosine 5'-phosphosulfate + ATP = 3'-phosphoadenylyl sulfate + ADP + H(+) [RHEA:24152]
